CTP biosynthesis via de novo pathway in Methanocalculus chunghsingensis

Class: Pyrimidine metabolism. Proteins placed by automatic annotation (unreviewed entries).

Sub-pathway: UDP from UMP (UMPK route)
Step 1 of 1: UMP kinase (EC 2.7.4.22). Genes: pyrH (RJ53_06920, A0A8J7W6J1)
  UMP + ATP = UDP + ADP [RHEA:24400]

Sub-pathway: CTP from UDP
Step 2 of 2: CTP synthase (glutamine hydrolyzing) (EC 6.3.4.2). Genes: pyrG (RJ53_03095, A0A8J7W6P3)
  UTP + L-glutamine + ATP + H2O = CTP + L-glutamate + ADP + phosphate + 2 H(+) [RHEA:26426]
  L-glutamine + H2O = L-glutamate + NH4(+) [RHEA:15889]
  UTP + NH4(+) + ATP = CTP + ADP + phosphate + 2 H(+) [RHEA:16597]
